Tyrosine metabolism in Mycobacterium haemophilum DSM 44634 ATCC 29548
Subsystem of EMBL GEMs Mycobacterium haemophilum DSM 44634 ATCC 29548, a genome-scale metabolic model of Mycobacterium haemophilum DSM 44634 ATCC 29548. It holds 3 reactions and 2 genes.
The model file names no subsystems; reactions are grouped by the subsystem or pathway that their identifiers have in BiGG, VMH, KEGG or MetaCyc, so a group may be only a fragment of its pathway.

1. 4 carboxy 2 hydroxymuconate 6 semialdehyde dehydrogenase, EC 1.2.1.60
   H2O + Nicotinamide adenine dinucleotide + 2-Hydroxy-5-carboxymethylmuconate-Semialdehyde → 2 H+ + Nicotinamide adenine dinucleotide - reduced + 5-Carboxymethyl-2-hydroxymuconate  (cytosol)

2. 2-hydroxyhepta-2,4-diene-1,7-dioate isomerase
   2-Hydroxyhepta-2-4-dienedioate ⇌ 2-Oxohept-3-ene-1,7-dioate  (cytosol)
   Genes: WP_054880368.1

3. 2-oxo-hept-3-ene-1,7-dioate hydratase, EC 4.2.1.-
   H2O + 2-Oxohept-3-ene-1,7-dioate → 2,4-Dihydroxyhept-2-enedioate  (cytosol)
   Genes: WP_047316612.1